Vancomycin resistance - Caldicellulosiruptor obsidiansis
KEGG pathway cob01502
Organism: Caldicellulosiruptor obsidiansis (Prokaryotes > Bacteria > other Bacillota > Caldicellulosiruptor)
Genes are placed on KEGG's reference pathway by orthology. The organism may not use every step.
Class: Human Diseases > Drug resistance: antimicrobial

[Genes]
  COB47_1809: D-alanine/D-alanine ligase [K01921; EC 6.3.2.4]
  COB47_1711: alanine racemase [K01775; EC 5.1.1.1]
  COB47_0702: UDP-N-acetylmuramoylalanyl-D-glutamyl-2,6-diaminopimelate/D-alanyl-D-alanyl ligase [K01929; EC 6.3.2.10]
  COB47_0703: phospho-N-acetylmuramoyl-pentapeptide-transferase [K01000; EC 2.7.8.13]
  COB47_0706: UDP-N-acetylglucosamine--N-acetylmuramyl-(pentapeptide) pyrophosphoryl-undecaprenol N-acetylglucosamine transferase [K02563; EC 2.4.1.227]
